# Inositol phosphate metabolism - Salmonella bongori NCTC 12419
KEGG pathway sbg00562
Organism: Salmonella bongori NCTC 12419 (Prokaryotes > Bacteria > Enterobacteria > Salmonella)
Derived from the reference map by orthology, which does not show that the pathway is active here.
Class: Metabolism > Carbohydrate metabolism

Reactions
* 1D-myo-Inositol 3-phosphate => myo-Inositol. 1D-myo-Inositol 3-phosphate + H2O <=> myo-Inositol + Orthophosphate (R01187, EC 3.1.3.25). Catalysed by myo-inositol-1(or 4)-monophosphatase: suhB (SBG_2321).
* Inositol 1-phosphate => myo-Inositol. Inositol 1-phosphate + H2O <=> myo-Inositol + Orthophosphate (R01185, EC 3.1.3.25). Catalysed by myo-inositol-1(or 4)-monophosphatase: suhB.
* Glycerone phosphate => D-Glyceraldehyde 3-phosphate. D-Glyceraldehyde 3-phosphate <=> Glycerone phosphate (R01015, EC 5.3.1.1). Catalysed by triosephosphate isomerase (TIM): tpiA (SBG_3579).
* myo-Inositol 4-phosphate => myo-Inositol. myo-Inositol 4-phosphate + H2O <=> myo-Inositol + Orthophosphate (R01186, EC 3.1.3.25). Catalysed by myo-inositol-1(or 4)-monophosphatase: suhB.
